One subsystem of AGORA2 Parapedobacter koreensis Jip14, a genome-scale metabolic model of Parapedobacter koreensis Jip14, version 2.01: 3 reactions and 8 genes.
Reactions are grouped by the subsystem they have in other AGORA2 strains.

1. Superoxide Dismutase, EC 1.15.1.1
   2 H+ + 2 superoxide → Hydrogen peroxide + O2  (cytoplasm)
   Genes: Parapedobacter_koreensis_Jip14__.RAST.CDS.1553 or Parapedobacter_koreensis_Jip14__.RAST.CDS.4645

2. hydrogen peroxide reductase (thioredoxin), EC 1.11.1.7
   Hydrogen peroxide + Reduced thioredoxin → 2 H2O + Oxidized thioredoxin  (cytoplasm)
   Genes: Parapedobacter_koreensis_Jip14__.RAST.CDS.1255 or Parapedobacter_koreensis_Jip14__.RAST.CDS.3536 or Parapedobacter_koreensis_Jip14__.RAST.CDS.1510 or Parapedobacter_koreensis_Jip14__.RAST.CDS.3701 or Parapedobacter_koreensis_Jip14__.RAST.CDS.2810

3. Hydrogen-Peroxide:Hydrogen-Peroxide Oxidoreductase Ec:1.11.1.6
   2 Hydrogen peroxide → 2 H2O + O2  (cytoplasm)
   Genes: Parapedobacter_koreensis_Jip14__.RAST.CDS.3747

Subsystem: ROS detoxification